A KEGG organism pathway
Organism: Acinetobacter lanii (Prokaryotes > Bacteria > other Gammaproteobacteria > Acinetobacter)
Projected from a reference pathway through KEGG orthologs, so not all of it need apply to this organism.

## Reactions
L-Asparagine => L-Aspartate. L-Asparagine + H2O <=> L-Aspartate + Ammonia (R00485, EC 3.5.1.1). Catalysed by L-asparaginase: G8D99_13245.
Glycine <=> L-Serine. 5,10-Methylenetetrahydrofolate + Glycine + H2O <=> Tetrahydrofolate + L-Serine (R00945, EC 2.1.2.1). Catalysed by glycine hydroxymethyltransferase: G8D99_04880.

This pathway is Cyanoamino acid metabolism - Acinetobacter lanii.
KEGG pathway alj00460
Class: Metabolism > Metabolism of other amino acids
